Salmonella enterica subsp. enterica serovar Enteritidis str. EC20121986

Carbohydrate-active enzymes of this genome, by CAZy family (locus or protein name [GenBank protein]).
Taxonomy ID: 1412580
Lineage: cellular organisms; Bacteria; Pseudomonadati; Pseudomonadota; Gammaproteobacteria; Enterobacterales; Enterobacteriaceae; Salmonella; Salmonella enterica; Salmonella enterica subsp. enterica; Salmonella enterica subsp. enterica serovar Enteritidis
Glycoside Hydrolases (GH) in 46 proteins; GlycosylTransferases (GT) in 43 proteins; Carbohydrate Esterases (CE) in 3 proteins; Carbohydrate-Binding Modules (CBM) in 12 proteins

GH1 (2): AV58_16510 [AHS33602.1]; AV58_20640 [AHS34303.1]
GH3 (2): AV58_12205 [AHS32876.1]; AV58_10635 [AHS32604.1]
GH4 (2): AV58_09970 [AHS32491.1]; AV58_23505 [AHS34765.1]
GH8 (1): AV58_19705 [AHS34145.1]
GH13 (4): AV58_06060 [AHS31813.1]; AV58_08655 [AHS32256.1]; AV58_20000 (MalS) [AHS34195.1]; AV58_24240 [AHS34895.1]
GH18+CBM5 (1): AV58_00095 [AHS30805.1]
GH19 (1): AV58_06710 (fragment) [AHS31924.1]
GH19+CBM73 (1): AV58_01355 [AHS31025.1]
GH23 (5): AV58_25035 [AHS35015.1]; AV58_14485 [AHS33249.1]; AV58_07155 (EmtA) [AHS31998.1]; AV58_15515 [AHS33425.1]; AV58_16890 (MltC) [AHS33664.1]
GH23+CBM50+CBM50 (1): AV58_01490 (MltD) [AHS31047.1]
GH24 (2): AV58_19630 (fragment) [AHS34133.1]; AV58_06620 [AHS31911.1]
GH31 (3): AV58_21980 [AHS34517.1]; AV58_00230 [AHS30828.1]; AV58_20470 [AHS34281.1]
GH33 (1): AV58_10385 [AHS32564.1]
GH37 (2): AV58_19620 (TreF) [AHS34131.1]; AV58_07170 (TreA) [AHS32001.1]
GH43 (1): AV58_00870 [AHS30937.1]
GH73 (2): AV58_10790 (FlgJ) [AHS32632.1]; AV58_19990 [AHS34194.1]
GH77 (1): AV58_19145 (MalQ) [AHS34044.1]
GH102 (1): AV58_16150 (MltA) [AHS33540.1]
GH103 (1): AV58_15260 [AHS33377.1]
GH105 (1): AV58_06345 [AHS31860.1]
GH108 (2): AV58_08110 [AHS32157.1]; AV58_00085 [AHS30803.1]
GH127 (1): AV58_20080 [AHS34210.1]
GH186 (2): AV58_10970 (MdoG) [AHS32664.1]; AV58_08300 (MdoD) [AHS32191.1]
GHnc (1): AV58_20760 [AHS34322.1]
GT1 (1): AV58_14920 [AHS33323.1]
GT2 (10): AV58_11930 [AHS32827.1]; AV58_03000 [AHS31313.1]; AV58_11770 [AHS32796.1]; AV58_20250 [AHS34240.1]; AV58_12880 [AHS32987.1]; AV58_11780 [AHS32798.1]; AV58_10965 [AHS32663.1]; AV58_11910 [AHS32823.1]; AV58_19715 (BcsA) [AHS34147.1]; AV58_13445 (short fragment) [AHS33083.1]
GT4 (6): AV58_20310 [AHS34252.1]; AV58_20325 [AHS34255.1]; AV58_11885 [AHS32818.1]; AV58_11775 [AHS32797.1]; AV58_11855 [AHS32812.1]; AV58_20285 [AHS34247.1]
GT5 (1): AV58_19250 (GlgA) [AHS34065.1]
GT8 (2): AV58_20305 [AHS34251.1]; AV58_20300 [AHS34250.1]
GT9 (3): AV58_20330 [AHS34256.1]; AV58_20275 [AHS34245.1]; AV58_20270 [AHS34244.1]
GT19 (1): AV58_01335 (LpxB) [AHS31021.1]
GT20 (1): AV58_06250 [AHS31844.1]
GT26 (1): AV58_21460 [AHS34440.1]
GT28 (1): AV58_00750 (MurG) [AHS30915.1]
GT30 (1): AV58_20335 [AHS34257.1]
GT35 (2): AV58_19150 [AHS34045.1]; AV58_19245 [AHS34064.1]
GT51 (4): AV58_01120 (MrcB) [AHS30980.1]; AV58_19030 (MrcA) [AHS34024.1]; AV58_14270 [AHS33213.1]; AV58_18085 (MtgA) [AHS33866.1]
GT56 (1): AV58_21450 [AHS34438.1]
GT73 (1): AV58_20290 [AHS34248.1]
GT83 (1): AV58_12895 (ArnT) [AHS32990.1]
GT119 (2): AV58_00745 [AHS30914.1]; AV58_03415 [AHS31386.1]
GT120 (1): AV58_21455 [AHS34439.1]
GT121 (1): AV58_20280 [AHS34246.1]
GTnc (2): AV58_11920 [AHS32825.1]; AV58_22780 [AHS34647.1]
CE8 (1): AV58_04195 [AHS31506.1]
CE9 (1): AV58_03670 (NagA) [AHS31421.1]
CE11 (1): AV58_00780 (LpxC) [AHS30921.1]
CBM34+GH13 (1): AV58_02165 [AHS31163.1]
CBM48+GH13 (4): AV58_19260 [AHS34067.1]; AV58_08650 [AHS32255.1]; AV58_19265 [AHS34068.1]; AV58_08660 [AHS32257.1]
CBM50 (4): AV58_15760 (NlpD) [AHS33471.1]; AV58_06455 [AHS31881.1]; AV58_16435 [AHS33588.1]; AV58_15040 [AHS33344.1]